L-proline degradation into L-glutamate in Halotalea alkalilenta

Class: Amino-acid degradation. Proteins placed by automatic annotation (unreviewed entries).

Sub-pathway: L-glutamate from L-proline
Step 2 of 2: L-glutamate gamma-semialdehyde dehydrogenase (EC 1.2.1.88); proline dehydrogenase (EC 1.5.5.2). Genes: putA (A5892_05325, A0A172YCJ8)
  L-glutamate 5-semialdehyde + NAD(+) + H2O = L-glutamate + NADH + 2 H(+) [RHEA:30235]
  L-proline + a quinone = (S)-1-pyrroline-5-carboxylate + a quinol + H(+) [RHEA:23784]
